Organism: Capsicum baccatum. Proteins placed by automatic annotation (unreviewed entries).

Other members. Genes: CQW23_27285 (A0A2G2VDD7), CQW23_18740 (A0A2G2W3T1), CQW23_13373 (A0A2G2WV98), CQW23_06782 (A0A2G2X4D5), CQW23_05170 (A0A2G2XGR7)

Pathway: 5-methoxycarbonylmethyl-2-thiouridine-tRNA biosynthesis (trna modification) in Capsicum baccatum.
